MapMan bin: Nucleotide metabolism > pyrimidines > catabolism > cytidine deaminase
Species: Aegilops tauschii
Database: MapMan bin assignment (PLAZA 5.0)
Identifier: 6.2.4.2
Parent bin: Nucleotide metabolism > pyrimidines > catabolism

Genes assigned to this bin (1):
- AET3Gv20607400
